Organism: Gillisia hiemivivida. Proteins placed by automatic annotation (unreviewed entries).

Sub-pathway: phenylpyruvate from prephenate
Step 1 of 1: prephenate dehydratase (EC 4.2.1.51). Genes: ES724_05230 (A0A5C6ZX65)
  prephenate + H(+) = 3-phenylpyruvate + CO2 + H2O [RHEA:21648]

Pathway: L-phenylalanine biosynthesis (amino-acid biosynthesis) in Gillisia hiemivivida.
